Pathway: Estrogen signaling pathway - Peromyscus leucopus (white-footed mouse)
KEGG pathway pleu04915
Organism: Peromyscus leucopus (white-footed mouse) (Eukaryotes > Animals > Mammals > Rodents)
Genes are placed on KEGG's reference pathway by orthology. The organism may not use every step.
Class: Organismal Systems > Endocrine system

Estrogens are steroid hormones that regulate a plethora of physiological processes in mammals, including reproduction, cardiovascular protection, bone integrity, cellular homeostasis, and behavior. Estrogen mediates its cellular actions through two signaling pathways classified as "nuclear-initiated steroid signaling" and "membrane-initiated steroid signaling". In the "nuclear" pathway, estrogen binds either ERalpha or ERbeta, which in turn translocates to the nucleus, binds DNA at ERE elements and activates the expression of ERE-dependent genes. In "membrane" pathway, Estrogen can exert its actions through a subpopulation of ER at the plasma membrane (mER) or novel G-protein coupled E2 receptors (GPER). Upon activation of these receptors various signaling pathways (i.e. Ca2+, cAMP, protein kinase cascades) are rapidly activated and ultimately influence downstream transcription factors.

Interactions and regulation (reference wiring, genes placed by orthology)
  Key: -> activation, -| inhibition, => induced expression, =| repressed expression, --- binding, -+- dissociation, ..> indirect effect, -/- lost interaction, ... state change.
  Estradiol-17beta --- Esr1/Esr2
  Estradiol-17beta -> Gper1
  Gper1 -> 114682025 [GNAS]/114682029 [GNAS]
  114682025 [GNAS]/114682029 [GNAS] -> Src; Adcy1 group (Adcy1, Adcy2, Adcy3, Adcy4, Adcy5, Adcy6, Adcy7, Adcy8, Adcy9)
  Src -> Mmp2/Mmp9
  Mmp2/Mmp9 -> Hbegf
  Hbegf -> Hbegf
  Hbegf -> Egfr
  Egfr -> Shc1 group (Shc1, Shc2, Shc3, Shc4); Pik3cd group (Pik3cd, Pik3cb, Pik3ca, Pik3r2, Pik3r1, Pik3r3)
  Shc1 group -> Grb2
  Grb2 -> Sos1/Sos2
  Sos1/Sos2 -> Hras group (Hras, Kras, Nras, 114685127 [HRAS], 114688488 [HRAS], 114693493 [HRAS], 114696553 [HRAS])
  Hras group -> Raf1
  Raf1 -> Map2k1/Map2k2
  Map2k1/Map2k2 -> Mapk1/Mapk3/114710523 [ERK]
  Mapk1/Mapk3/114710523 [ERK] -> Esr1/Esr2; Creb1 group (Creb1, Atf2, Atf4, Creb3l3, Creb3l2, Creb3l1, Creb3, Creb3l4, Creb5, Atf6b, 114687991 [ATF4]) (phosphorylation)
  Esr1/Esr2 --- Fos/Jun/Sp1
  Pik3cd group -> Akt2/Akt3/Akt1 (indirect effect)
  Adcy1 group -> 3',5'-Cyclic AMP
  3',5'-Cyclic AMP -> Prkaca/Prkacb
  Prkaca/Prkacb -| Raf1
  the complex of Ncoa1/Ncoa2/Ncoa3 + Esr1/Esr2 => Bcl2; Ebag9; Krt18 group (Krt18, Krt35, Krt24, Krt25, Krt15, Krt20, Krt28, Krt13, Krt34, Krt23, Krt12, Krt27, Krt40, Krt26, Krt39, Krt9, Krt19, Krt10, 114706917 [KRT1], 114706922 [KRT1], 114706925 [KRT1], 114706930 [KRT1], 114706941 [KRT1], 114706942 [KRT1], 114706949 [KRT1], 114706951 [KRT1], 114706978 [KRT1]); Ctsd; Tff1; Pgr; Greb1
  the complex of Ncoa1/Ncoa2/Ncoa3 + Esr1/Esr2 => Tff1; Pgr; Tgfa; Rara
  Pomc -> Oprm1
  Oprm1 -> Gnai3 group (Gnai3, Gnai1, Gnai2, Gnao1)
  Gnai3 group -> Kcnj3 group (Kcnj3, Kcnj6, Kcnj9, Kcnj5)
  4-Aminobutanoate -> Gabbr1/Gabbr2
  Gabbr1/Gabbr2 -> Gnai3 group
  Grm1 -> 114696911 [GNAQ]
  114696911 [GNAQ] -> Plcb3 group (Plcb3, Plcb4, Plcb1, Plcb2)
  Plcb3 group -> Diacylglycerol; D-myo-Inositol 1,4,5-trisphosphate
  D-myo-Inositol 1,4,5-trisphosphate -> Itpr1/Itpr2/Itpr3
  Diacylglycerol -> Prkcd
  Prkcd -> Adcy1 group
  Prkaca/Prkacb -| Kcnj3 group
  Prkaca/Prkacb -> Creb1 group (phosphorylation)
  Calcium cation -> Calm3 group (Calm3, Calml4, Calm1, Calml6, Calml3, Calm2, 114708768 [CALM])
  Calm3 group -> Nos3
  Nos3 -> Nitric oxide
  Nitric oxide -> Creb1 group
  Estradiol-17beta -> Esr1/Esr2
  Esr1/Esr2 -> Src
  Src -> Pik3cd group; Hras group
  Akt2/Akt3/Akt1 -> Nos3

Genes
  Plcb3 (114680674): LOW QUALITY PROTEIN: 1-phosphatidylinositol 4,5-bisphosphate phosphodiesterase beta-3 [K05858; EC 3.1.4.11]
  Tgfa (114680857): protransforming growth factor alpha isoform X1 [K08774]
  Oprm1 (114680886): mu-type opioid receptor [K04215]
  Calm3 (114681418): calmodulin-3 [K02183]
  Akt2 (114681524): RAC-beta serine/threonine-protein kinase isoform X1 [K04456; EC 2.7.11.1]
  Sos1 (114681621): son of sevenless homolog 1 [K03099]
  Src (114681835): proto-oncogene tyrosine-protein kinase Src isoform X1 [K05704; EC 2.7.10.2]
  114682025: neuroendocrine secretory protein 55-like [K04632]
  114682029: guanine nucleotide-binding protein G(s) subunit alpha isoform X1 [K04632]
  Gper1 (114682203): G-protein coupled estrogen receptor 1 [K04246]
  Gabbr1 (114682700): gamma-aminobutyric acid type B receptor subunit 1 isoform X1 [K04615]
  Mapk1 (114682732): mitogen-activated protein kinase 1 [K04371; EC 2.7.11.24]
  Shc4 (114683897): LOW QUALITY PROTEIN: SHC-transforming protein 4 [K17449]
  Pik3cd (114684032): LOW QUALITY PROTEIN: phosphatidylinositol 4,5-bisphosphate 3-kinase catalytic subunit delta isoform [K00922; EC 2.7.1.153]
  Shc2 (114684102): SHC-transforming protein 2 [K17447]
  Prkaca (114684152): cAMP-dependent protein kinase catalytic subunit alpha isoform X1 [K04345; EC 2.7.11.11]
  Sos2 (114684224): son of sevenless homolog 2 isoform X1 [K03099]
  114685127: GTPase HRas-like [K02833]
  114686218: heat shock protein HSP 90-alpha-like [K04079]
  Grm1 (114686464): metabotropic glutamate receptor 1 isoform X1 [K04603]
  114686934: heat shock cognate 71 kDa protein-like [K03283]
  114687991: cyclic AMP-dependent transcription factor ATF-4 [K04374]
  Map2k2 (114688121): dual specificity mitogen-activated protein kinase kinase 2 [K04369; EC 2.7.12.2]
  Creb3l3 (114688126): cyclic AMP-responsive element-binding protein 3-like protein 3 isoform X1 [K09048]
  114688488: GTPase HRas-like [K02833]
  Pik3r2 (114688966): phosphatidylinositol 3-kinase regulatory subunit beta isoform X1 [K02649]
  Shc3 (114689488): SHC-transforming protein 3 [K17448]
  Raf1 (114689636): RAF proto-oncogene serine/threonine-protein kinase isoform X1 [K04366; EC 2.7.11.1]
  Creb5 (114689726): cyclic AMP-responsive element-binding protein 5 isoform X1 [K09047]
  Hspa6 (114690029): LOW QUALITY PROTEIN: heat shock 70 kDa protein 6 [K03283]
  Ncoa2 (114690109): nuclear receptor coactivator 2 isoform X1 [K11255]
  Akt3 (114690660): RAC-gamma serine/threonine-protein kinase isoform X1 [K04456; EC 2.7.11.1]
  Kcnj9 (114690693): G protein-activated inward rectifier potassium channel 3 [K05002]
  Creb3l2 (114691010): cyclic AMP-responsive element-binding protein 3-like protein 2 [K09048]
  Hspa8 (114691135): heat shock cognate 71 kDa protein [K03283]
  Map2k1 (114691497): dual specificity mitogen-activated protein kinase kinase 1 isoform X2 [K04368; EC 2.7.12.2]
  Calml4 (114691640): calmodulin-like protein 4 isoform X2 [K02183]
  114691694: heat shock protein HSP 90-alpha-like [K04079]
  Itpr1 (114691978): inositol 1,4,5-trisphosphate receptor type 1 isoform X1 [K04958]
  Ebag9 (114692265): receptor-binding cancer antigen expressed on SiSo cells [K22455]
  Mmp9 (114692635): matrix metalloproteinase-9 [K01403; EC 3.4.24.35]
  Ncoa3 (114692649): nuclear receptor coactivator 3 isoform X1 [K11256; EC 2.3.1.48]
  114693493: GTPase HRas-like [K02833]
  Pik3cb (114693559): phosphatidylinositol 4,5-bisphosphate 3-kinase catalytic subunit beta isoform [K00922; EC 2.7.1.153]
  Hras (114693595): GTPase HRas isoform X1 [K02833]
  Jun (114693768): transcription factor AP-1 [K04448]
  Adcy1 (114693962): adenylate cyclase type 1 [K08041; EC 4.6.1.1]
  Ctsd (114694043): cathepsin D [K01379; EC 3.4.23.5]
  Atf4 (114694285): cyclic AMP-dependent transcription factor ATF-4 [K04374]
  Gnao1 (114694517): guanine nucleotide-binding protein G(o) subunit alpha isoform X1 [K04534]
  Mmp2 (114694533): LOW QUALITY PROTEIN: 72 kDa type IV collagenase [K01398; EC 3.4.24.24]
  Pik3ca (114695335): phosphatidylinositol 4,5-bisphosphate 3-kinase catalytic subunit alpha isoform [K00922; EC 2.7.1.153]
  Pgr (114695676): progesterone receptor [K08556]
  114695777: heat shock protein 90kDa beta [K09487]
  Adcy2 (114696121): adenylate cyclase type 2 isoform X1 [K08042; EC 4.6.1.1]
  114696553: GTPase HRas-like [K02833]
  Krt18 (114696565): keratin, type I cytoskeletal 18 [K07604]
  Sp1 (114696625): transcription factor Sp1 isoform X1 [K04684]
  Kcnj3 (114696693): G protein-activated inward rectifier potassium channel 1 isoform X1 [K04997]
  114696911: guanine nucleotide-binding protein G(q) subunit alpha [K04634]
  Adcy3 (114697107): adenylate cyclase type 3 isoform X1 [K08043; EC 4.6.1.1]
  Ncoa1 (114697171): nuclear receptor coactivator 1 isoform X1 [K09101; EC 2.3.1.48]
  Pomc (114697442): pro-opiomelanocortin [K05228]
  Adcy8 (114697724): adenylate cyclase type 8 isoform X1 [K08048; EC 4.6.1.1]
  Esr2 (114697733): estrogen receptor beta [K08551]
  Fos (114698038): proto-oncogene c-Fos [K04379]
  Prkacb (114698264): cAMP-dependent protein kinase catalytic subunit beta isoform X1 [K04345; EC 2.7.11.11]
  Nras (114698582): GTPase NRas [K07828]
  Greb1 (114698835): LOW QUALITY PROTEIN: protein GREB1 [K27477]
  Creb3l1 (114699702): cyclic AMP-responsive element-binding protein 3-like protein 1 [K09048]
  Kcnj5 (114699783): G protein-activated inward rectifier potassium channel 4 [K04999]
  Gnai3 (114699988): guanine nucleotide-binding protein G(i) subunit alpha [K04630]
  Nos3 (114700088): nitric oxide synthase, endothelial [K13242; EC 1.14.13.39]
  Kcnj6 (114700364): G protein-activated inward rectifier potassium channel 2 isoform X1 [K05000]
  Hsp90b1 (114700616): endoplasmin [K09487]
  Atf2 (114700827): cyclic AMP-dependent transcription factor ATF-2 isoform X1 [K04450]
  Fkbp4 (114701426): peptidyl-prolyl cis-trans isomerase FKBP4 [K09571; EC 5.2.1.8]
  114701539: FK506-binding protein 4/5 [K09571; EC 5.2.1.8]
  Gabbr2 (114702349): LOW QUALITY PROTEIN: gamma-aminobutyric acid type B receptor subunit 2 [K04615]
  Bcl2 (114702810): apoptosis regulator Bcl-2 [K02161]
  Akt1 (114703046): RAC-alpha serine/threonine-protein kinase [K04456; EC 2.7.11.1]
  Hsp90aa1 (114703084): heat shock protein HSP 90-alpha [K04079]
  Creb3 (114703207): cyclic AMP-responsive element-binding protein 3 [K09048]
  Plcb4 (114703666): 1-phosphatidylinositol 4,5-bisphosphate phosphodiesterase beta-4 isoform X2 [K05858; EC 3.1.4.11]
  Plcb1 (114703672): 1-phosphatidylinositol 4,5-bisphosphate phosphodiesterase beta-1 isoform X1 [K05858; EC 3.1.4.11]
  Pik3r1 (114703850): phosphatidylinositol 3-kinase regulatory subunit alpha isoform X1 [K02649]
  Tff1 (114703969): trefoil factor 1 [K22456]
  Mapk3 (114704332): mitogen-activated protein kinase 3 [K04371; EC 2.7.11.24]
  Adcy5 (114704841): LOW QUALITY PROTEIN: adenylate cyclase type 5 [K08045; EC 4.6.1.1]
  Calm1 (114705020): calmodulin-1 [K02183]
  Creb1 (114705057): cyclic AMP-responsive element-binding protein 1 isoform X1 [K05870]
  Hbegf (114705134): proheparin-binding EGF-like growth factor [K08523]
  Egfr (114705532): epidermal growth factor receptor isoform X1 [K04361; EC 2.7.10.1]
  Atf6b (114705847): cyclic AMP-dependent transcription factor ATF-6 beta isoform X1 [K09049]
  Hspa1a (114705867): heat shock 70 kDa protein 1A [K03283]
  114705868: heat shock 70 kDa protein 1A [K03283]
  Hspa1l (114705870): heat shock 70 kDa protein 1-like [K03283]
  Plcb2 (114705921): 1-phosphatidylinositol 4,5-bisphosphate phosphodiesterase beta-2 [K05858; EC 3.1.4.11]
  Fkbp5 (114706122): peptidyl-prolyl cis-trans isomerase FKBP5 [K09571; EC 5.2.1.8]
  Itpr3 (114706123): inositol 1,4,5-trisphosphate receptor type 3 [K04960]
  Krt35 (114706915): keratin, type I cuticular Ha5 [K07604]
  114706917: keratin, type I cuticular Ha2 [K07604]
  Rara (114706921): retinoic acid receptor alpha isoform X1 [K08527]
  114706922: keratin, type I cytoskeletal 17 [K07604]
  Pik3r3 (114706924): phosphatidylinositol 3-kinase regulatory subunit gamma isoform X1 [K02649]
  114706925: keratin, type I cytoskeletal 42 [K07604]
  114706930: keratin, type I cytoskeletal 16 isoform X1 [K07604]
  Krt24 (114706932): keratin, type I cytoskeletal 24 [K07604]
  Krt25 (114706933): keratin, type I cytoskeletal 25 [K07604]
  Krt15 (114706935): keratin, type I cytoskeletal 15 [K07604]
  Krt20 (114706937): keratin, type I cytoskeletal 20 [K07604]
  Krt28 (114706938): keratin, type I cytoskeletal 28 [K07604]
  114706941: keratin, type I cuticular Ha1 [K07604]
  114706942: keratin, type I cuticular Ha6 [K07604]
  Krt13 (114706945): keratin, type I cytoskeletal 13 [K07604]
  Krt34 (114706948): keratin, type I cuticular Ha4 [K07604]
  114706949: LOW QUALITY PROTEIN: keratin, type I cuticular Ha3-I-like [K07604]
  Krt23 (114706950): keratin, type I cytoskeletal 23 [K07604]
  114706951: LOW QUALITY PROTEIN: keratin, type I cuticular Ha3-II-like [K07604]
  Krt12 (114706953): LOW QUALITY PROTEIN: keratin, type I cytoskeletal 12 [K07604]
  Krt27 (114706955): keratin, type I cytoskeletal 27 [K07604]
  Krt40 (114706958): keratin, type I cytoskeletal 40 [K07604]
  Krt26 (114706970): keratin, type I cytoskeletal 26 [K07604]
  Krt39 (114706971): keratin, type I cytoskeletal 39 [K07604]
  Krt9 (114706977): keratin, type I cytoskeletal 9 [K07604]
  114706978: keratin, type I cytoskeletal 14 [K07604]
  Krt19 (114706979): keratin, type I cytoskeletal 19 [K07604]
  Krt10 (114707007): keratin, type I cytoskeletal 10 isoform X2 [K07604]
  Grb2 (114707024): growth factor receptor-bound protein 2 [K04364]
  Esr1 (114707480): estrogen receptor [K08550]
  Hsp90ab1 (114707842): heat shock protein HSP 90-beta [K04079]
  Shc1 (114707889): SHC-transforming protein 1 isoform X1 [K06279]
  Creb3l4 (114707907): cyclic AMP-responsive element-binding protein 3-like protein 4 [K09048]
  Prkcd (114708186): protein kinase C delta type isoform X1 [K06068; EC 2.7.11.13]
  Gnai1 (114708228): guanine nucleotide-binding protein G(i) subunit alpha-1 [K04630]
  Calml6 (114708260): LOW QUALITY PROTEIN: calmodulin-like protein 6 [K02183]
  Itpr2 (114708393): inositol 1,4,5-trisphosphate receptor type 2 isoform X1 [K04959]
  Kras (114708477): GTPase KRas isoform X2 [K07827]
  Adcy7 (114708501): LOW QUALITY PROTEIN: adenylate cyclase type 7 [K08047; EC 4.6.1.1]
  Adcy6 (114708522): adenylate cyclase type 6 isoform X1 [K08046; EC 4.6.1.1]
  Adcy4 (114708701): adenylate cyclase type 4 [K08044; EC 4.6.1.1]
  114708768: calmodulin-4-like [K02183]
  Calml3 (114708779): calmodulin-like protein 3 [K02183]
  Calm2 (114709209): calmodulin-2 [K02183]
  114710523: mitogen-activated protein kinase 1-like [K04371; EC 2.7.11.24]
  Adcy9 (114710615): adenylate cyclase type 9 isoform X1 [K08049; EC 4.6.1.1]
  Gnai2 (114710969): guanine nucleotide-binding protein G(i) subunit alpha-2 [K04630]

Compounds on the reference map, across all species
Calcium cation; Diacylglycerol; Potassium cation; 4-Aminobutanoate; Nitric oxide; 3',5'-Cyclic AMP; Estradiol-17beta; D-myo-Inositol 1,4,5-trisphosphate

Related pathways
  MAPK signaling pathway; Calcium signaling pathway; PI3K-Akt signaling pathway; Vascular smooth muscle contraction; GABAergic synapse; Ovarian steroidogenesis
